Organism: Allium sativum
Source: MapMan bin assignment (PLAZA 5.0)

Protein (1):
Asa8G05221

Tethering protein (4):
Asa3G02033, Asa5G00733, Asa6G05208, Asa8G05311

MapMan bin: Lipid metabolism > lipid trafficking > endoplasmic reticulum-plasma membrane lipid transfer
Identifier: 5.8.1
Parent bin: Lipid metabolism > lipid trafficking
Child terms with annotated genes: Lipid metabolism > lipid trafficking > endoplasmic reticulum-plasma membrane lipid transfer > lipid transfer protein (ORP3a) (1); Lipid metabolism > lipid trafficking > endoplasmic reticulum-plasma membrane lipid transfer > endoplasmic reticulum-plasma membrane tethering protein (SYTa/b/c) (4)
